Organism: Sphaerisporangium siamense. Proteins placed by automatic annotation (unreviewed entries).

Member: phosphoenolpyruvate carboxykinase (GTP) (EC 4.1.1.32). Genes: pckG (BJ982_002381, A0A7W7G909)
  oxaloacetate + GTP = phosphoenolpyruvate + GDP + CO2 [RHEA:10388]
Member: fructose-bisphosphatase (EC 3.1.3.11). Genes: BJ982_002413 (A0A7W7G9U6)
  beta-D-fructose 1,6-bisphosphate + H2O = beta-D-fructose 6-phosphate + phosphate [RHEA:11064]
Member: pyruvate, water dikinase (EC 2.7.9.2). Genes: BJ982_003217 (A0A7W7DA80)
  pyruvate + ATP + H2O = phosphoenolpyruvate + AMP + phosphate + 2 H(+) [RHEA:11364]
Member: triose-phosphate isomerase (EC 5.3.1.1). Genes: tpiA (BJ982_004922, A0A7W7DAP7)
  D-glyceraldehyde 3-phosphate = dihydroxyacetone phosphate [RHEA:18585]

Pathway: gluconeogenesis (carbohydrate biosynthesis) in Sphaerisporangium siamense.
